L-arginine biosynthesis in Pseudomonas mangrovi

Class: Amino-acid biosynthesis. Proteins placed by automatic annotation (unreviewed entries).

Sub-pathway: N(2)-acetyl-L-ornithine from L-glutamate
Step 1 of 4: amino-acid N-acetyltransferase (EC 2.3.1.1). Genes: argA (DBO85_07170, A0A2T5PBG5)
  L-glutamate + acetyl-CoA = N-acetyl-L-glutamate + CoA + H(+) [RHEA:24292]
Step 1 of 4: amino-acid N-acetyltransferase (EC 2.3.1.1); glutamate N-acetyltransferase (EC 2.3.1.35). Genes: argJ (DBO85_00920, A0A2T5PER9)
  L-glutamate + acetyl-CoA = N-acetyl-L-glutamate + CoA + H(+) [RHEA:24292]
  N(2)-acetyl-L-ornithine + L-glutamate = N-acetyl-L-glutamate + L-ornithine [RHEA:15349]
Step 2 of 4: acetylglutamate kinase (EC 2.7.2.8). Genes: argB (DBO85_17655, A0A2T5P5Q2)
  N-acetyl-L-glutamate + ATP = N-acetyl-L-glutamyl 5-phosphate + ADP [RHEA:14629]
Step 3 of 4: N-acetyl-gamma-glutamyl-phosphate reductase (EC 1.2.1.38). Genes: argC (DBO85_06555, A0A2T5PB37)
  N-acetyl-L-glutamate 5-semialdehyde + phosphate + NADP(+) = N-acetyl-L-glutamyl 5-phosphate + NADPH + H(+) [RHEA:21588]
Step 4 of 4: acetylornithine transaminase (EC 2.6.1.11). Genes: argD (DBO85_12835, A0A2T5P676)
  N(2)-acetyl-L-ornithine + 2-oxoglutarate = N-acetyl-L-glutamate 5-semialdehyde + L-glutamate [RHEA:18049]

Sub-pathway: carbamoyl phosphate from bicarbonate
Step 1 of 1: carbamoyl-phosphate synthase (glutamine-hydrolyzing) (EC 6.3.5.5). Genes: carA (DBO85_11335, A0A2T5P8C0)
  hydrogencarbonate + L-glutamine + 2 ATP + H2O = carbamoyl phosphate + L-glutamate + 2 ADP + phosphate + 2 H(+) [RHEA:18633]
  L-glutamine + H2O = L-glutamate + NH4(+) [RHEA:15889]
Step 1 of 1: carbamoyl-phosphate synthase (glutamine-hydrolyzing) (EC 6.3.5.5); carbamoyl-phosphate synthase (ammonia) (EC 6.3.4.16). Genes: carB (DBO85_11330, A0A2T5P897)
  hydrogencarbonate + L-glutamine + 2 ATP + H2O = carbamoyl phosphate + L-glutamate + 2 ADP + phosphate + 2 H(+) [RHEA:18633]
  hydrogencarbonate + NH4(+) + 2 ATP = carbamoyl phosphate + 2 ADP + phosphate + 2 H(+) [RHEA:18029]

Sub-pathway: L-arginine from L-ornithine and carbamoyl phosphate
Step 2 of 3: argininosuccinate synthase (EC 6.3.4.5). Genes: argG (DBO85_03820, A0A2T5PDK7)
  L-citrulline + L-aspartate + ATP = 2-(N(omega)-L-arginino)succinate + AMP + diphosphate + H(+) [RHEA:10932]
Step 3 of 3: argininosuccinate lyase (EC 4.3.2.1). Genes: argH (DBO85_17070, A0A2T5P5F6)
  2-(N(omega)-L-arginino)succinate = fumarate + L-arginine [RHEA:24020]
